A KEGG organism pathway
Organism: Methanocella paludicola (Prokaryotes > Archaea > Methanobacteriota > Methanocella)
Derived from the reference map by orthology, which does not show that the pathway is active here.

Reactions
beta-Alanine => D-4'-Phosphopantothenate. ATP + (R)-4-Phosphopantoate + beta-Alanine <=> AMP + Diphosphate + D-4'-Phosphopantothenate (R09379, EC 6.3.2.36). Catalysed by 4-phosphopantoate---beta-alanine ligase: MCP_2267.
L-Aspartate => beta-Alanine. L-Aspartate <=> beta-Alanine + CO2 (R00489, EC 4.1.1.11). Catalysed by tyrosine decarboxylase / aspartate 1-decarboxylase: mfnA (MCP_0399).

Name of this pathway: beta-Alanine metabolism - Methanocella paludicola
KEGG pathway mpd00410
Class: Metabolism > Metabolism of other amino acids
